Organism: Clostridioides difficile 630, genome GCF_000009205.2 (Clostridia); 4 of 6 orthologous groups of one pathway present.

- GdhA, Glutamate dehydrogenase (COG0334; EC 1.4.1.2;EC 1.4.1.4): CD630_RS01420 (WP_003420866.1, 421 aa)
  L-glutamate + NAD(+) + H2O = 2-oxoglutarate + NH4(+) + NADH + H(+); L-glutamate + NADP(+) + H2O = 2-oxoglutarate + NH4(+) + NADPH + H(+)
- GlnA, Glutamine synthetase (COG0174; EC 6.3.1.2): CD630_RS07425 (WP_003428202.1, 632 aa)
  L-glutamate + NH4(+) + ATP = L-glutamine + ADP + phosphate + H(+)
- GltB2, Glutamate synthase domain 2 (COG0069; EC 1.4.1.13): CD630_RS04725 (WP_009895854.1, 480 aa)
  2 L-glutamate + NADP(+) = L-glutamine + 2-oxoglutarate + NADPH + H(+)
- GltD, NADPH-dependent glutamate synthase small chain (COG0493; EC 1.4.1.13): CD630_RS08410 (WP_003420072.1, 464 aa)
  2 L-glutamate + NADP(+) = L-glutamine + 2-oxoglutarate + NADPH + H(+)
Not found in this genome: GltB1 (COG0067), GltB3 (COG0070)

Pathway or system: Glutamine biosynthesis.
